pyridoxal 5'-phosphate biosynthesis I in Roseitalea porphyridii
Subsystem of Roseitalea-porphyridii (paromita98/RECONSTRUCTION-OF-GENOME-SCALE-METABOLIC-MODEL), a genome-scale metabolic model of Roseitalea porphyridii. It holds 13 reactions and 4 genes.

- H2O + O2 + Pyridoxamine phosphate -> H2O2 + NH3 + Pyridoxal phosphate in the cytosol. Pyridoxamine-5'-phosphate:oxygen oxidoreductase (deaminating) (EC 1.4.3.5), encoded by NZ_CP036532_1_990824_991414. KEGG R00277; MetaNetX MNXR103355.
- NAD + Pyridoxine phosphate <-> H+ + NADH + Pyridoxal phosphate in the cytosol. pyridoxine 5'-phosphate oxidase (anaerboic (EC 1.4.3.5), encoded by NZ_CP036532_1_990824_991414.
- H2O + O2 + PM -> H2O2 + NH3 + Pyridoxal in the cytosol. Pyridoxamine:oxygen oxidoreductase (deaminating) (EC 1.4.3.5), encoded by NZ_CP036532_1_990824_991414. KEGG R01710; MetaNetX MNXR103367.
- O2 + Pyridoxol -> H2O2 + Pyridoxal in the cytosol. Pyridoxine:oxygen oxidoreductase (deaminating) (EC 1.4.3.5), encoded by NZ_CP036532_1_990824_991414. KEGG R01711; MetaNetX MNXR103363.
- H2O + NAD + D-Erythrose4-phosphate <-> 2 H+ + NADH + 4-Phosphoerythronate in the cytosol. D-erythrose 4-phosphate:NAD+ oxidoreductase (EC 1.2.1.72), encoded by NZ_CP036532_1_2954053_2953058. KEGG R01825; MetaNetX MNXR97842.
- NAD + 4-Phosphoerythronate <-> H+ + NADH + 2-Oxo-3-hydroxy-4-phosphobutanoate in the cytosol. 4-phospho-D-erythronate:NAD+ 2-oxidoreductase (EC 1.1.1.290), no gene assigned. KEGG R04210; MetaNetX MNXR102495.
- 2-Oxoglutarate + 4-(Phosphonooxy)-threonine <-> L-Glutamate + 2-Oxo-3-hydroxy-4-phosphobutanoate in the cytosol. O-Phospho-4-hydroxy-L-threonine:2-oxoglutarate aminotransferase (EC 2.6.1.52), no gene assigned. KEGG R05085; MetaNetX MNXR102169.
- 2-Oxoglutarate + phosphoserine <-> L-Glutamate + 3-Phosphonooxypyruvate in the cytosol. 3-Phosphoserine:2-oxoglutarate aminotransferase (EC 2.6.1.52), no gene assigned. KEGG R04173; MetaNetX MNXR103225.
- H+ + Pyruvate + Glyceraldehyde3-phosphate -> CO2 + 1-deoxy-D-xylulose5-phosphate in the cytosol. 1-Deoxy-D-xylulose-5-phosphate pyruvate-lyase (carboxylating) (EC 2.2.1.7, 4.1.3.37), encoded by NZ_CP036532_1_1082504_1084396. KEGG R05636; MetaNetX MNXR97831.
- 1-deoxy-D-xylulose5-phosphate + 3-Amino-2-oxopropyl phosphate -> 2 H2O + Phosphate + H+ + Pyridoxine phosphate in the cytosol. pyridoxine 5'-phosphate synthase (EC 2.6.99.2), no gene assigned. KEGG R05838; MetaNetX MNXR109875.
- O2 + Pyridoxine phosphate -> H2O2 + Pyridoxal phosphate in the cytosol. Pyridoxine 5-phosphate:oxygen oxidoreductase (deaminating) (EC 1.4.3.5), encoded by NZ_CP036532_1_990824_991414. KEGG R00278; MetaNetX MNXR102438.
- NAD + 4-(Phosphonooxy)-threonine <-> H+ + NADH + 2-Amino-3-oxo-4-phosphonooxybutyrate in the cytosol. NAD-dependent threonine 4-phosphate dehydrogenase (EC 1.1.1.262), encoded by NZ_CP036532_1_1345375_1344428. KEGG R05681; MetaNetX MNXR109761.
- NAD + 4-(Phosphonooxy)-threonine -> CO2 + NADH + 3-Amino-2-oxopropyl phosphate in the cytosol. 4-(phosphonooxy)threonine:NAD oxidoreductase (EC 1.1.1.262), encoded by NZ_CP036532_1_1345375_1344428. KEGG R05837; MetaNetX MNXR109874.